Alternate Carbon Metabolism in Microbulbifer yueqingensis CGMCC 1 10658
Subsystem of EMBL GEMs Microbulbifer yueqingensis CGMCC 1 10658, a genome-scale metabolic model of Microbulbifer yueqingensis CGMCC 1 10658. It holds 59 reactions and 49 genes.
The model file names no subsystems; reactions are grouped by the subsystem or pathway that their identifiers have in BiGG, VMH, KEGG or MetaCyc, so a group may be only a fragment of its pathway.

1. Arabinose-5-phosphate isomerase (A5PISO), EC 5.3.1.13
   D-Ribulose 5-phosphate ⇌ D-Arabinose 5-phosphate  (cytosol)
   Genes: WP_091507787.1

2. N-acetylmuramate 6-phosphate hydrolase (ACM6PH), EC 4.2.1.126
   N-acetylmuramate 6-phosphate + H2O → N-Acetyl-D-glucosamine 6-phosphate + D-Lactate  (cytosol)
   Genes: WP_091513032.1

3. N-acetylglucosamine-6-phosphate deacetylase (AGDC), EC 3.5.1.25
   N-Acetyl-D-glucosamine 6-phosphate + H2O → Acetate + D-Glucosamine 6-phosphate  (cytosol)
   Genes: WP_091509331.1

4. Alcohol dehydrogenase (methanol) (ALCD1), EC 1.1.1.244
   Methanol + NAD+ ⇌ Formaldehyde + H+ + NADH  (cytosol)

5. Alcohol dehydrogenase (glycerol) (ALCD19), EC 1.1.1.72
   D-Glyceraldehyde + H+ + NADH ⇌ Glycerol + NAD+  (cytosol)
   Genes: WP_091509598.1 or WP_091510159.1

6. Glycerol kinase (GLYK), EC 2.7.1.30
   ATP + Glycerol → ADP + Glycerol 3-phosphate + H+  (cytosol)
   Genes: WP_091516369.1

7. Glycerol-3-phosphate dehydrogenase (NADP) (G3PD2), EC 1.1.1.94
   Glycerol 3-phosphate + NADP+ ⇌ Dihydroxyacetone phosphate + H+ + NADPH  (cytosol)
   Genes: WP_091507329.1

8. Alkaline phosphatase (ALKP), EC 3.1.3.2
   Dihydroxyacetone phosphate + H2O → Dihydroxyacetone + Phosphate  (cytosol)
   Genes: WP_091513631.1

9. Alcohol dehydrogenase (butanol) (ALCD4), EC 1.1.1, 1.1.1.-
   NAD+ + Butanol ⇌ Butanal + H+ + NADH  (cytosol)
   Genes: WP_091509598.1

10. Aldehyde dehydrogenase (butanal, NAD) (ALDD4)
   Butanal + H2O + NAD+ → Butyrate (n-C4:0) + 2 H+ + NADH  (cytosol)
   Genes: WP_091507058.1

11. Aldehyde dehydrogenase (acetaldehyde, NAD) (ALDD2x), EC 1.2.1.5
   Acetaldehyde + H2O + NAD+ → Acetate + 2 H+ + NADH  (cytosol)
   Genes: WP_091507058.1 or WP_091508917.1

12. L-fucose isomerase (ARABDI), EC 5.3.1.3
   D Arabinose ⇌ D-Ribulose  (cytosol)
   Genes: WP_091516442.1

13. Arginine deiminase (ARGDr), EC 3.5.3.6
   L-Arginine + H2O → L-Citrulline + Ammonium  (cytosol)
   Genes: WP_091510043.1

14. 3,5-cyclic-nucleotide phosphodiesterase (CDGUNPD)
   H2O + Cyclic diguanosine monophosphate → H+ + 5-Phosphoguanylyl(3->5)guanosine  (cytosol)
   Genes: WP_091508184.1 or WP_091509154.1 or WP_091513813.1 or WP_091514456.1 or WP_091515091.1 or WP_091515142.1

15. Cytidine hydrolase (CYTDH), EC 3.2.2.8
   Cytidine + H2O → Cytosine + D-Ribose  (cytosol)

16. Ribokinase (RBK), EC 2.7.1.15
   ATP + D-Ribose → ADP + H+ + Alpha-D-Ribose 5-phosphate  (cytosol)
   Genes: WP_091514453.1

17. Phosphopentomutase (PPM), EC 5.4.2, 5.4.2.2, 5.4.2.7
   Alpha-D-Ribose 1-phosphate ⇌ Alpha-D-Ribose 5-phosphate  (cytosol)
   Genes: WP_091516986.1

18. 2,4-dihydroxyhept-2-ene-1,7-dioic acid aldolase (DHEDAA), EC 4.1.2.52
   2,4-Dihydroxyhept-2-enedioate → Pyruvate + Succinic semialdehyde  (cytosol)

19. Methylisocitrate lyase (MCITL2), EC 4.1.3.30
   Methylisocitrate ⇌ Pyruvate + Succinate  (cytosol)
   Genes: WP_091512353.1

20. 3-oxoacid CoA-transferase (Succinyl-CoA: 3-methylbutanoate) (OCOAT2r)
   Succinyl-CoA + 3-Methylbutanoic acid ⇌ Succinate + Isovaleryl-CoA  (cytosol)
   Genes: WP_091511878.1

21. 4-methyl-2-oxopentaoate dehydrogenase (ferredoxin) (VOR1b)
   4-Methyl-2-oxopentanoate + CoA + Ferredoxin (oxidized form 4:2) ⇌ CO2 + H+ + Isovaleryl-CoA + Ferredoxin (reduced form 4:2)  (cytosol)

22. 3-methyl-2-oxobutanoate dehydrogenase (ferredoxin) (VOR2b)
   3-Methyl-2-oxobutanoate + CoA + Ferredoxin (oxidized form 4:2) ⇌ CO2 + H+ + Isobutyryl-CoA + Ferredoxin (reduced form 4:2)  (cytosol)

23. Propanoyl-CoA: succinate CoA-transferase (PPCSCT), EC 2.8.3.1
   Propanoyl-CoA + Succinate → Propionate (n-C3:0) + Succinyl-CoA  (cytosol)
   Genes: WP_091511878.1

24. Acetate-CoA ligase (ADP-forming) (ACCOAL), EC 6.2.1.13
   ATP + CoA + Propionate (n-C3:0) → ADP + Phosphate + Propanoyl-CoA  (cytosol)
   Genes: WP_091509494.1

25. 2-methylcitrate synthase (MCITS), EC 2.3.3.5
   H2O + Oxaloacetate + Propanoyl-CoA → 2-Methylcitrate + CoA + H+  (cytosol)
   Genes: WP_091512350.1

26. 2-methylcitrate dehydratase (MCITD), EC 4.2.1.79
   2-Methylcitrate → Cis-2-Methylaconitate + H2O  (cytosol)
   Genes: WP_091512284.1

27. 2-methylisocitrate dehydratase (MICITDr), EC 4.2.1.99
   Cis-2-Methylaconitate + H2O ⇌ Methylisocitrate  (cytosol)
   Genes: WP_091510523.1 or WP_091512670.1 or WP_091513347.1

28. Fatty acid oxidation (Butanoyl-CoA ) (FAO4)
   Butanoyl-CoA + FAD + H2O + NAD+ → Acetoacetyl-CoA + FADH2 + H+ + NADH  (cytosol)
   Genes: WP_091511874.1 and WP_091512827.1

29. Formyl-CoA Transferase (FORCT), EC 2.8.3.16
   Formyl-CoA + Oxalate ⇌ Formate + Oxalyl-CoA  (cytosol)
   Genes: WP_091511641.1

30. Fructose-1-phosphate kinase (FRUK), EC 2.7.1.56
   ATP + D-Fructose 1-phosphate → ADP + D-Fructose 1,6-bisphosphate + H+  (cytosol)

31. A-galactosidase (melibiose) (GALS3), EC 3.2.1.22
   H2O + Melibiose → D-Galactose + D-Glucose  (cytosol)
   Genes: WP_091511135.1

32. Galactokinase (GALKr), EC 2.7.1.6
   ATP + D-Galactose ⇌ ADP + Alpha-D-Galactose 1-phosphate + H+  (cytosol)

33. UDPglucose--hexose-1-phosphate uridylyltransferase (UGLT), EC 2.7.7.12
   Alpha-D-Galactose 1-phosphate + UDPglucose ⇌ D-Glucose 1-phosphate + UDPgalactose  (cytosol)

34. Phosphoglucomutase (PGMT), EC 5.4.2.5
   D-Glucose 1-phosphate ⇌ D-Glucose 6-phosphate  (cytosol)
   Genes: WP_091516986.1

35. UDPglucose 4-epimerase (UDPG4E), EC 5.1.3.2
   UDPglucose ⇌ UDPgalactose  (cytosol)
   Genes: WP_091507968.1 or WP_091512911.1

36. Hydroxypyruvate isomerase (HPYRI), EC 5.3.1.22
   Hydroxypyruvate ⇌ 2-Hydroxy-3-oxopropanoate  (cytosol)

37. Tartronate semialdehyde reductase (TRSARr), EC 1.1.1.60
   2-Hydroxy-3-oxopropanoate + H+ + NADH ⇌ (R)-Glycerate + NAD+  (cytosol)
   Genes: WP_091506708.1

38. Hydroxypyruvate reductase (NADH) (HPYRRx), EC 1.1.1.81
   H+ + Hydroxypyruvate + NADH → (R)-Glycerate + NAD+  (cytosol)
   Genes: WP_091506730.1 or WP_091508412.1

39. B-galactosidase (LACZ), EC 3.2.1.23
   H2O + Lactose → D-Galactose + D-Glucose  (cytosol)
   Genes: WP_091515451.1

40. B-galactosidase (LACZpp), EC 3.2.1.23
   H2O + Lactose → D-Galactose + D-Glucose  (periplasm)
   Genes: WP_091515447.1 or WP_091515451.1

41. Lactaldehyde dehydrogenase (LCADi), EC 1.2.1.22
   H2O + L-Lactaldehyde + NAD+ → 2 H+ + L-Lactate + NADH  (cytosol)
   Genes: WP_091507058.1 or WP_091509602.1

42. Lacaldehyde reductase (S-propane-1,2-diol forming) (LCARS), EC 1.1.1.77
   H+ + L-Lactaldehyde + NADH ⇌ (S)-Propane-1,2-diol + NAD+  (cytosol)
   Genes: WP_091508917.1 or WP_091509598.1

43. Maltodextrin glucosidase (maltoheptaose) (MLTG5), EC 3.2.1.20
   H2O + Maltoheptaose → D-Glucose + Maltohexaose  (cytosol)
   Genes: WP_091510564.1 or WP_091511135.1

44. Maltodextrin glucosidase (maltohexaose) (MLTG4), EC 3.2.1.20
   H2O + Maltohexaose → D-Glucose + Maltopentaose  (cytosol)
   Genes: WP_091510564.1 or WP_091511135.1

45. Maltodextrin glucosidase (maltopentaose) (MLTG3), EC 3.2.1.74
   H2O + Maltopentaose → D-Glucose + Maltotetraose  (cytosol)
   Genes: WP_091510564.1 or WP_091511135.1

46. Maltodextrin glucosidase (maltotetraose) (MLTG2)
   H2O + Maltotetraose → D-Glucose + Maltotriose  (cytosol)
   Genes: WP_091510564.1 or WP_091511135.1

47. Maltodextrin glucosidase (maltotriose) (MLTG1), EC 3.2.1.20
   H2O + Maltotriose → D-Glucose + Maltose  (cytosol)
   Genes: WP_091510564.1 or WP_091511135.1

48. Maltose trehalose isomerase (MTI), EC 5.4.99.16
   Trehalose ⇌ Maltose  (cytosol)
   Genes: WP_091507213.1

49. Phosphoglycolate phosphatase (PGLYCP), EC 3.1.3.18
   2-Phosphoglycolate + H2O → Glycolate + Phosphate  (cytosol)
   Genes: WP_091506405.1

50. Glycolate oxidase (GLYCTO2)
   Glycolate + Ubiquinone-8 → Glyoxylate + Ubiquinol-8  (cytosol)
   Genes: (WP_091513038.1 and WP_091513403.1) or (WP_091513035.1 and WP_091513038.1 and WP_091513403.1)

51. Glycolate oxidase (GLYCTO3)
   Glycolate + Menaquinone 8 → Glyoxylate + Menaquinol 8  (cytosol)
   Genes: (WP_091513038.1 and WP_091513403.1) or (WP_091513035.1 and WP_091513038.1 and WP_091513403.1)

52. Glycolate oxidase (GLYCTO4)
   2-Demethylmenaquinone 8 + Glycolate → 2-Demethylmenaquinol 8 + Glyoxylate  (cytosol)
   Genes: (WP_091513038.1 and WP_091513403.1) or (WP_091513035.1 and WP_091513038.1 and WP_091513403.1)

53. Phosphomannomutase (PMANM), EC 5.4.2.8
   D-Mannose 1-phosphate ⇌ D-Mannose 6-phosphate  (cytosol)
   Genes: WP_091513730.1 or WP_091516986.1

54. Sucrose hydrolyzing enzyme (SUCR), EC 3.2.1.48
   H2O + Sucrose → D-Fructose + D-Glucose  (cytosol)
   Genes: WP_091510564.1

55. Hexokinase (D-fructose:ATP) (HEX7), EC 2.7.1.4
   ATP + D-Fructose → ADP + D-Fructose 6-phosphate + H+  (cytosol)

56. Gamma-glutamyl-gamma aminobutyric acid dehydrogenase (GGGABADr), EC 1.2.1.-
   Gamma-glutamyl-gamma-butyraldehyde + H2O + NADP+ ⇌ Gamma-glutamyl-gamma aminobutyric acid + 2 H+ + NADPH  (cytosol)

57. Gamma-glutamyl-gamma-aminobutyric acid hydrolase (GGGABAH), EC 3.5.1.94
   Gamma-glutamyl-gamma aminobutyric acid + H2O → 4-Aminobutanoate + L-Glutamate  (cytosol)

58. Gamma glutamyl putrescine synthase (GGPTRCS), EC 6.3.1.11
   ATP + L-Glutamate + Putrescine → ADP + Gamma-glutamyl-putrescine + H+ + Phosphate  (cytosol)
   Genes: WP_091506469.1

59. Gamma glutamyl putrescine oxidase (GGPTRCO)
   Gamma-glutamyl-putrescine + H2O + O2 → Gamma-glutamyl-gamma-butyraldehyde + Hydrogen peroxide + Ammonium  (cytosol)
   Genes: WP_091511830.1

Genes: WP_091507787.1, WP_091509494.1, WP_091513032.1, WP_091509331.1, WP_091509598.1, WP_091510159.1, WP_091507058.1, WP_091508917.1, WP_091513631.1, WP_091516442.1, WP_091510043.1, WP_091508184.1, WP_091509154.1, WP_091513813.1, WP_091514456.1, WP_091515091.1, WP_091515142.1, WP_091511874.1, WP_091512827.1, WP_091511641.1, WP_091507329.1, WP_091511135.1, WP_091511830.1, WP_091506469.1, WP_091513038.1, WP_091513403.1, WP_091513035.1, WP_091516369.1, WP_091506730.1, WP_091508412.1, WP_091515451.1, WP_091515447.1, WP_091509602.1, WP_091512284.1, WP_091512353.1, WP_091512350.1, WP_091510523.1, WP_091512670.1, WP_091513347.1, WP_091510564.1, WP_091507213.1, WP_091511878.1, WP_091506405.1, WP_091516986.1, WP_091513730.1, WP_091514453.1, WP_091506708.1, WP_091507968.1, WP_091512911.1